Isoprenoid biosynthesis in Brucella melitensis bv. 1 16M

Genome GCF_000007125.1 (Alphaproteobacteria); 10 of 18 orthologous groups present.

- GlpA, Glycerol-3-phosphate dehydrogenase (COG0578; EC 1.1.5.3): BME_RS08680 (WP_004686751.1, 500 aa), BME_RS12290 (WP_004682238.1, 502 aa)
  a quinone + sn-glycerol 3-phosphate = dihydroxyacetone phosphate + a quinol
- GpsA, Glycerol-3-phosphate dehydrogenase (COG0240; EC 1.1.1.94): BME_RS00825 (WP_002964959.1, 326 aa)
  (1) sn-glycerol 3-phosphate + NAD(+) = dihydroxyacetone phosphate + NADH + H(+). (2) sn-glycerol 3-phosphate + NADP(+) = dihydroxyacetone phosphate + NADPH + H(+)
- DAK1, Dihydroxyacetone kinase (COG2376; EC 2.7.1.29;EC 2.7.1.121): BME_RS01975 (WP_002969174.1, 330 aa), BME_RS01980 (WP_005967531.1, 213 aa), BME_RS01990 (WP_004684112.1, 215 aa), BME_RS15965 (WP_004684113.1, 694 aa)
  dihydroxyacetone + ATP = dihydroxyacetone phosphate + ADP + H(+); dihydroxyacetone + phosphoenolpyruvate = dihydroxyacetone phosphate + pyruvate
- LldD, Isopentenyl-diphosphate delta-isomerase (COG1304; EC 5.3.3.2): BME_RS12035 (WP_005972429.1, 382 aa)
  isopentenyl diphosphate = dimethylallyl diphosphate
- IspA, Geranylgeranyl pyrophosphate synthase (COG0142; EC 2.5.1.10): BME_RS01315 (WP_002964858.1, 304 aa), BME_RS07640 (WP_002971572.1, 338 aa)
  isopentenyl diphosphate + (2E)-geranyl diphosphate = (2E,6E)-farnesyl diphosphate + diphosphate
- IspD, 2-C-methyl-D-erythritol 4-phosphate cytidylyltransferase (COG1211; EC 2.7.7.60): BME_RS04310 (WP_002964249.1, 447 aa)
  2-C-methyl-D-erythritol 4-phosphate + CTP + H(+) = 4-CDP-2-C-methyl-D-erythritol + diphosphate
- IspE, 4-diphosphocytidyl-2-C-methyl-D-erythritol 2-phosphate synthase (COG1947; EC 2.7.1.148): BME_RS07665 (WP_004683026.1, 299 aa)
  4-CDP-2-C-methyl-D-erythritol + ATP = 4-CDP-2-C-methyl-D-erythritol 2-phosphate + ADP + H(+)
- IspF, 2-C-methyl-D-erythritol 2,4-cyclodiphosphate synthase (COG0245; EC 4.6.1.12): BME_RS04310 (WP_002964249.1, 447 aa)
  4-CDP-2-C-methyl-D-erythritol 2-phosphate = 2-C-methyl-D-erythritol 2,4-cyclic diphosphate + CMP
- IspG, 4-hydroxy-3-methylbut-2-enyl diphosphate synthase IspG/GcpE (COG0821; EC 1.17.7.1;EC 1.17.7.3): BME_RS01310 (WP_004684229.1, 420 aa)
  (2E)-4-hydroxy-3-methylbut-2-enyl diphosphate + 2 oxidized [2Fe-2S]-[ferredoxin] + H2O = 2-C-methyl-D-erythritol 2,4-cyclic diphosphate + 2 reduced [2Fe-2S]-[ferredoxin] + H(+); (2E)-4-hydroxy-3-methylbut-2-enyl diphosphate + oxidized [flavodoxin] + H2O + 2 H(+) = 2-C-methyl-D-erythritol 2,4-cyclic diphosphate + reduced [flavodoxin]
- IspH, 4-Hydroxy-3-methylbut-2-enyl diphosphate reductase IspH (COG0761; EC 1.17.7.4): BME_RS07300 (WP_004683139.1, 346 aa)
  (1) isopentenyl diphosphate + 2 oxidized [2Fe-2S]-[ferredoxin] + H2O = (2E)-4-hydroxy-3-methylbut-2-enyl diphosphate + 2 reduced [2Fe-2S]-[ferredoxin] + 2 H(+). (2) dimethylallyl diphosphate + 2 oxidized [2Fe-2S]-[ferredoxin] + H2O = (2E)-4-hydroxy-3-methylbut-2-enyl diphosphate + 2 reduced [2Fe-2S]-[ferredoxin] + 2 H(+)
Not found in this genome: GldA (COG0371), PksG (COG3425), HMG1 (COG1257), ERG12 (COG1577), ERG8 (COG3890), MVD1 (COG3407), Idi (COG1443), Dxr (COG0743)
